Organism: Caenimonas sedimenti. Proteins placed by automatic annotation (unreviewed entries).

Member: cytochrome-c oxidase (EC 7.1.1.9). Genes: ctaD (FN976_15475, A0A562ZP65), ccoN (FN976_03940, A0A562ZWE5)
  4 Fe(II)-[cytochrome c] + O2 + 8 H(+)(in) = 4 Fe(III)-[cytochrome c] + 2 H2O + 4 H(+)(out) [RHEA:11436]
Other members. Genes: ccoP (FN976_03955, A0A562ZX30)

Pathway: oxidative phosphorylation (energy metabolism) in Caenimonas sedimenti.
